Organism: Lolium perenne
Source: MapMan bin assignment (PLAZA 5.0)

Genes assigned to this bin (2):
- V3.Lp_chr1_0G14106
- V3.Lp_chr5_0G8432

MapMan bin: Protein homeostasis > autophagy > nucleation complexes > complex-II component VPS38/UVRAG
Identifier: 19.3.2.6
Parent bin: Protein homeostasis > autophagy > nucleation complexes
